# Protein modification > lipidation > glycophosphatidylinositol (GPI) anchor addition > GPI pre-assembly > mannosyltransferase-II (PIG-V)

Organism: Lactuca sativa
Source: MapMan bin assignment (PLAZA 5.0)

Genes assigned to this bin (5):
- Lsat_1_v5_gn_9_97001
- Lsat_1_v5_gn_4_166260
- Lsat_1_v5_gn_9_99701
- Lsat_1_v5_gn_3_8900
- Lsat_1_v5_gn_3_32861

Identifier: 18.3.4.1.4
Parent bin: Protein modification > lipidation > glycophosphatidylinositol (GPI) anchor addition > GPI pre-assembly
